Organism: Glycine max

Inferred computationally, by protein orthology, from the curated rice pathway; names of forms and residue numbers follow that pathway's proteins.

Steps, following the curated links (steps without a link are placed after those that make their inputs):

Step 1: 18:1-16:1-MGDG->18:2-16:1-MGDG
Inputs: 18:1-16:1-MGDG
Outputs: 18:2-16:1-MGDG
Compartment: cytosol
Enzyme or catalyst: Omega-6-fatty acid desaturase, omega-6 fatty acid desaturase activity
Where:
  Omega-6-fatty acid desaturase = any of Homologues of fatty acid desaturase (LOC_OS07G23410.1), FAD6.1
  Homologues of fatty acid desaturase (LOC_OS07G23410.1) = any of GLYMA_15G195200, FAD2-2B, FAD2-2D, FAD2-1B, FAD2-2, FAD2-1A, GLYMA_19G147300
Followed by: step 2

Step 2: 18:2-16:1-MGDG->18:3-16:1-MGDG
Inputs: 18:2-16:1-MGDG
Outputs: 18:3-16:1-MGDG
Compartment: cytosol
Enzyme or catalyst: Omega-3 fatty acid desaturase, omega-3 fatty acid desaturase activity (EC 1.14.99)
Where:
  Omega-3 fatty acid desaturase = any of Homologues of omega-3 fatty acid desaturase (LOC_OS07G49310.1), Homologues of omega-3 fatty acid desaturase (LOC_OS03G18070.1), Homologues of omega-3 fatty acid desaturase (LOC_OS11G01340.1)
  Homologues of omega-3 fatty acid desaturase (LOC_OS07G49310.1) = any of FAD8.2, FAD7-1, FAD8-1, FAD7-2, GLYMA_01G071800
  Homologues of omega-3 fatty acid desaturase (LOC_OS03G18070.1) = any of FAD8.2, FAD7-2, FAD7-1, FAD8-1
  Homologues of omega-3 fatty acid desaturase (LOC_OS11G01340.1) = any of FAD3B, FAD3-2b, FAD3A, FAD3C
Followed by: step 3

Step 3: 18:3-16:1-MGDG->18:3-16:2-MGDG
Inputs: 18:3-16:1-MGDG
Outputs: 18:3-16:2-MGDG
Compartment: cytosol
Enzyme or catalyst: Omega-6-fatty acid desaturase, omega-6 fatty acid desaturase activity
Followed by: step 8

Step 4: 18:2-16:1-MGDG->18:2-16:2-MGDG
Inputs: 18:2-16:1-MGDG
Outputs: 18:2-16:2-MGDG
Compartment: cytosol
Enzyme or catalyst: Omega-6-fatty acid desaturase, omega-6 fatty acid desaturase activity
Followed by: step 9

Step 5: 18:1-16:1-MGDG->18:1-16:2-MGDG
Inputs: 18:1-16:1-MGDG
Outputs: 18:1-16:2-MGDG
Compartment: cytosol
Enzyme or catalyst: Omega-6-fatty acid desaturase, omega-6 fatty acid desaturase activity
Followed by: step 10, step 6

Step 6: 18:1-16:2-MGDG->18:2-16:2-MGDG
Inputs: 18:1-16:2-MGDG
Outputs: 18:2-16:2-MGDG
Compartment: cytosol
Enzyme or catalyst: Omega-6-fatty acid desaturase, omega-6 fatty acid desaturase activity
Followed by: step 9, step 7

Step 7: 18:2-16:2-MGDG->18:3-16:2-MGDG
Inputs: 18:2-16:2-MGDG
Outputs: 18:3-16:2-MGDG
Compartment: cytosol
Enzyme or catalyst: Omega-3 fatty acid desaturase, omega-3 fatty acid desaturase activity (EC 1.14.99)
Followed by: step 8

Step 8: 18:3-16:2-MGDG->18:3-16:3-MGDG
Inputs: 18:3-16:2-MGDG
Outputs: 18:3-16:3-MGDG
Compartment: cytosol
Enzyme or catalyst: Omega-3 fatty acid desaturase, omega-3 fatty acid desaturase activity (EC 1.14.99)

Step 9: 18:2-16:2-MGDG->18:2-16:3-MGDG
Inputs: 18:2-16:2-MGDG
Outputs: 18:2-16:3-MGDG
Compartment: cytosol
Enzyme or catalyst: Omega-3 fatty acid desaturase, omega-3 fatty acid desaturase activity (EC 1.14.99)
Followed by: step 12

Step 10: 18:1-16:2-MGDG->18:1-16:3-MGDG
Inputs: 18:1-16:2-MGDG
Outputs: 18:1-16:3-MGDG
Compartment: cytosol
Enzyme or catalyst: Omega-3 fatty acid desaturase, omega-3 fatty acid desaturase activity (EC 1.14.99)
Followed by: step 11

Step 11: 18:1-16:3-MGDG->18:2-16:3-MGDG
Inputs: 18:1-16:3-MGDG
Outputs: 18:2-16:3-MGDG
Compartment: cytosol
Enzyme or catalyst: Omega-6-fatty acid desaturase, omega-6 fatty acid desaturase activity
Followed by: step 12

Step 12: 18:2-16:3-MGDG->18:3-16:3-MGDG
Inputs: 18:2-16:3-MGDG
Outputs: 18:3-16:3-MGDG
Compartment: cytosol
Enzyme or catalyst: Omega-3 fatty acid desaturase, omega-3 fatty acid desaturase activity (EC 1.14.99)

Step 13: 18:1-16:0-MGDG->18:2-16:0-MGDG
Inputs: 18:1-16:0-MGDG
Outputs: 18:2-16:0-MGDG
Compartment: cytosol
Enzyme or catalyst: Omega-6-fatty acid desaturase, omega-6 fatty acid desaturase activity
Followed by: step 14

Step 14: 18:2-16:0-MGDG->18:3-16:0-MGDG
Inputs: 18:2-16:0-MGDG
Outputs: 18:3-16:0-MGDG
Compartment: cytosol
Enzyme or catalyst: Omega-3 fatty acid desaturase, omega-3 fatty acid desaturase activity (EC 1.14.99)

Step 15: 18:2-18:2-DGDG->18:3-18:2-DGDG
Inputs: 18:2-18:2-DGDG
Outputs: 18:3-18:2-DGDG
Compartment: cytosol
Enzyme or catalyst: Omega-3 fatty acid desaturase, omega-3 fatty acid desaturase activity (EC 1.14.99)
Followed by: step 16

Step 16: 18:3-18:2-DGDG->18:3-18:3-DGDG
Inputs: 18:3-18:2-DGDG
Outputs: 18:3-18:3-DGDG
Compartment: cytosol
Enzyme or catalyst: Omega-3 fatty acid desaturase, omega-3 fatty acid desaturase activity (EC 1.14.99)

Step 17: 18:2-18:2-DGDG->18:2-18:3-DGDG
Inputs: 18:2-18:2-DGDG
Outputs: 18:2-18:3-DGDG
Compartment: cytosol
Enzyme or catalyst: Omega-3 fatty acid desaturase, omega-3 fatty acid desaturase activity (EC 1.14.99)
Followed by: step 18

Step 18: 18:2-18:3-DGDG->18:3-18:3-DGDG
Inputs: 18:2-18:3-DGDG
Outputs: 18:3-18:3-DGDG
Compartment: cytosol
Enzyme or catalyst: Omega-3 fatty acid desaturase, omega-3 fatty acid desaturase activity (EC 1.14.99)

Step 19: 18:1-16:0-DGDG->18:2-16:0-DGDG
Inputs: 18:1-16:0-DGDG
Outputs: 18:2-16:0-DGDG
Compartment: cytosol
Enzyme or catalyst: Omega-6-fatty acid desaturase, omega-6 fatty acid desaturase activity
Followed by: step 20

Step 20: 18:2-16:0-DGDG->18:3-16:0-DGDG
Inputs: 18:2-16:0-DGDG
Outputs: 18:3-16:0-DGDG
Compartment: cytosol
Enzyme or catalyst: Omega-3 fatty acid desaturase, omega-3 fatty acid desaturase activity (EC 1.14.99)

Step 21: 18:2-18:2-MGDG->18:2-18:3-MGDG
Inputs: 18:2-18:2-MGDG
Outputs: 18:2-18:3-MGDG
Compartment: cytosol
Enzyme or catalyst: Omega-3 fatty acid desaturase, omega-3 fatty acid desaturase activity (EC 1.14.99)
Followed by: step 22

Step 22: 18:2-18:3-MGDG->18:3-18:3-MGDG
Inputs: 18:2-18:3-MGDG
Outputs: 18:3-18:3-MGDG
Compartment: cytosol
Enzyme or catalyst: Omega-3 fatty acid desaturase, omega-3 fatty acid desaturase activity (EC 1.14.99)

Step 23: 18:2-18:2-MGDG->18:3-18:2-MGDG
Inputs: 18:2-18:2-MGDG
Outputs: 18:3-18:2-MGDG
Compartment: cytosol
Enzyme or catalyst: Omega-3 fatty acid desaturase, omega-3 fatty acid desaturase activity (EC 1.14.99)
Followed by: step 24

Step 24: 18:3-18:2-MGDG->18:3-18:3-MGDG
Inputs: 18:3-18:2-MGDG
Outputs: 18:3-18:3-MGDG
Compartment: cytosol
Enzyme or catalyst: Omega-3 fatty acid desaturase, omega-3 fatty acid desaturase activity (EC 1.14.99)

Step 25: 16:0-18:2-DGDG->16:0-18:3-DGDG
Inputs: 16:0-18:2-DGDG
Outputs: 16:0-18:3-DGDG
Compartment: cytosol
Enzyme or catalyst: Omega-3 fatty acid desaturase, omega-3 fatty acid desaturase activity (EC 1.14.99)

Participating genes (17): FAD2-1A, FAD2-1B, FAD2-2, FAD2-2B, FAD2-2D, FAD3-2b, FAD3A, FAD3B, FAD3C, FAD6.1, FAD7-1, FAD7-2, FAD8-1, FAD8.2, GLYMA_01G071800, GLYMA_15G195200, GLYMA_19G147300

Pathway: Glycolipid desaturation
Plant Reactome R-GMA-1119300

Part of: Fatty acid and lipid metabolism